# Cell division > DNA replication > organelle machinery > single-stranded DNA (ssDNA) maintenance > ssDNA-binding protein (SSB)

Organism: Arabidopsis thaliana
Source: MapMan bin assignment (MapMan store resource 532)

Genes assigned to this bin (2):
- AT3G18580 (Nucleic acid-binding, OB-fold-like protein)
- MTSSB (mitochondrially targeted single-stranded DNA binding protein)

Identifier: 13.1.6.5.1
Parent bin: Cell division > DNA replication > organelle machinery > single-stranded DNA (ssDNA) maintenance
